# Multi-process regulation > Programmed Cell Death (PCD) system > suppressor (BI-1)

Organism: Spirodela polyrhiza
Source: MapMan bin assignment (MapMan store resource 545)

Genes assigned to this bin (2):
- spipo0g0073300
- spipo5g0050900

Identifier: 27.2.3
Parent bin: Multi-process regulation > Programmed Cell Death (PCD) system
